EMBL GEMs Chryseobacterium arachidis DSM 27619: Nucleotide Metabolism
Organism: Chryseobacterium arachidis DSM 27619
4 reactions and 4 genes.
The model file names no subsystems; reactions are grouped by the subsystem or pathway that their identifiers have in BiGG, VMH, KEGG or MetaCyc, so a group may be only a fragment of its pathway.

- AMP + Inorganic triphosphate ⇌ ADP + Diphosphate in the cytosol. Adenylate kinase (Inorganic triphosphate) (EC 2.7.4.3), encoded by WP_039364831.1.
- CMP + H+ + H2O → Ammonium + UMP in the cytosol. CMP deaminase (EC 3.5.4.12), encoded by WP_072958241.1.
- ATP + Ammonium + UTP → ADP + CTP + 2 H+ + Phosphate in the cytosol. CTP synthase  NH3 (EC 6.3.4.2), encoded by WP_072955196.1.
- H+ + H2O + 5-Methylcytosine ⇌ Ammonium + Thymine in the cytosol. 5-Methylcytosine aminohydrolase (EC 3.5.4.1), encoded by WP_072954007.1.